KBase model GCF_000283515.1: Fatty acid biosynthesis
Organism: Sphingobium sp. SYK-6
30 reactions and 29 genes.
The model file names no subsystems; reactions are grouped by the subsystem or pathway that their identifiers have in BiGG, VMH, KEGG or MetaCyc, so a group may be only a fragment of its pathway.

reaction | equation | compartment | EC | gene rule | PMID
biotin-carboxyl-carrier-protein:carbon-dioxide ligase (ADP-forming) | ATP + H2CO3 + Holo-[carboxylase] <-> ADP + Phosphate + H+ + Carboxybiotin-carboxyl-carrier protein | cytosol | 6.3.4.14 | SLG_RS08040 and SLG_RS03195 and SLG_RS08035 | -
Dodecanoyl-[acyl-carrier protein]:malonyl-CoA C-acyltransferase(decarboxylating, oxoacyl- and enoyl-reducing) | NADH + 2 H+ + (2E)-Dodecenoyl-[acp] -> NAD + Dodecanoyl-ACP | cytosol | 1.3.1.9, 2.3.1.86 | SLG_RS12545 and SLG_RS01310 | -
dodecanoyl-[acyl-carrier-protein]:malonyl-[acyl-carrier-protein] C-acyltransferase (decarboxylating) | Dodecanoyl-ACP + Malonyl-acyl-carrierprotein- -> CO2 + 3-oxotetradecanoyl-acp + ACP | cytosol | 2.3.1.179, 2.3.1.180, 2.3.1.41 | SLG_RS03365 and SLG_RS10520 | -
(3R)-3-Hydroxytetradecanoyl-[acyl-carrier-protein]:NADP+ oxidoreductase | NADP + HMA <-> NADPH + 3-oxotetradecanoyl-acp | cytosol | 1.1.1.100, 2.3.1.85, 2.3.1.86 | SLG_RS03525 and SLG_RS09900 and SLG_RS04725 and SLG_RS13825 and SLG_RS14015 and SLG_RS05935 and SLG_RS18855 and SLG_RS17280 and SLG_RS02420 and SLG_RS06215 and SLG_RS16515 and SLG_RS10535 and SLG_RS09170 and SLG_RS09315 | -
[Acyl-carrier-protein] acetyltransferase | CoA + H+ + hexadecanoyl-acp <-> Palmitoyl-CoA + ACP | cytosol | - | SLG_RS10545 | -
Malonyl-CoA:[acyl-carrier-protein] S-malonyltransferase | H+ + Malonyl-CoA + ACP <-> CoA + Malonyl-acyl-carrierprotein- | cytosol | 2.3.1.39, 2.3.1.85, 2.3.1.86 | SLG_RS10545 | -
butyryl-[acyl-carrier protein]:malonyl-[acyl-carrier-protein] C-acyltransferase (decarboxylating) | Butyryl-ACP + Malonyl-acyl-carrierprotein- -> CO2 + 3-Oxohexanoyl-[acp] + ACP | cytosol | 2.3.1.179, 2.3.1.180, 2.3.1.41 | SLG_RS03365 and SLG_RS10520 | -
(3R)-3-Hydroxyhexanoyl-[acyl-carrier-protein]:NADP+ oxidoreductase | NADP + D-3-Hydroxyhexanoyl-[acp] <-> NADPH + 3-Oxohexanoyl-[acp] | cytosol | 1.1.1.100, 2.3.1.85, 2.3.1.86 | SLG_RS03525 and SLG_RS09900 and SLG_RS04725 and SLG_RS13825 and SLG_RS14015 and SLG_RS05935 and SLG_RS18855 and SLG_RS02420 and SLG_RS17280 and SLG_RS06215 and SLG_RS10535 and SLG_RS16515 and SLG_RS09170 and SLG_RS09315 | -
acetyl-CoA:[acyl-carrier-protein] S-acetyltransferase | Acetyl-CoA + ACP <-> CoA + Acetyl-ACP | cytosol | 2.3.1.179, 2.3.1.180, 2.3.1.38 | SLG_RS03365 and SLG_RS10520 | -
Acyl-[acyl-carrier-protein]:malonyl-[acyl-carrier-protein] C-acyltransferase (decarboxylating) | Malonyl-acyl-carrierprotein- + Acetyl-ACP -> CO2 + Acetoacetyl-ACP + ACP | cytosol | 2.3.1.179, 2.3.1.180, 2.3.1.41 | SLG_RS03365 and SLG_RS10520 | -
(3R)-3-Hydroxybutanoyl-[acyl-carrier protein]:NADP+ oxidoreductase | NADP + (R)-3-Hydroxybutanoyl-[acyl-carrier protein] <-> NADPH + Acetoacetyl-ACP | cytosol | 1.1.1.100, 2.3.1.85, 2.3.1.86 | SLG_RS03525 and SLG_RS09900 and SLG_RS04725 and SLG_RS13825 and SLG_RS14015 and SLG_RS05935 and SLG_RS18855 and SLG_RS17280 and SLG_RS02420 and SLG_RS06215 and SLG_RS16515 and SLG_RS10535 and SLG_RS09170 and SLG_RS09315 | -
fatty-acyl-ACP synthase (n-C14:0ACP), mitochondrial | H2O + 2 NADP + CO2 + Myristoyl-ACP + ACP -> 2 NADPH + 2 H+ + Dodecanoyl-ACP + Malonyl-acyl-carrierprotein- | cytosol | - | - | -
hexanoyl-[acyl-carrier protein]:malonyl-[acyl-carrier-protein] C-acyltransferase (decarboxylating) | H+ + Hexanoyl-ACP + Malonyl-acyl-carrierprotein- -> CO2 + 3-oxooctanoyl-acp + ACP | cytosol | 2.3.1.179, 2.3.1.180, 2.3.1.41 | SLG_RS03365 and SLG_RS10520 | -
(3R)-3-Hydroxyoctanoyl-[acyl-carrier-protein]:NADP+ oxidoreductase | NADP + (R)-3-Hydroxyoctanoyl-[acyl-carrier protein] <-> NADPH + H+ + 3-oxooctanoyl-acp | cytosol | 1.1.1.100, 2.3.1.85, 2.3.1.86 | SLG_RS03525 and SLG_RS09900 and SLG_RS04725 and SLG_RS13825 and SLG_RS14015 and SLG_RS05935 and SLG_RS18855 and SLG_RS02420 and SLG_RS17280 and SLG_RS06215 and SLG_RS10535 and SLG_RS16515 and SLG_RS09170 and SLG_RS09315 | -
Decanoyl-[acyl-carrier protein]:malonyl-[acyl-carrier-protein] C-acyltransferase (decarboxylating) | Decanoyl-ACP + Malonyl-acyl-carrierprotein- -> CO2 + 3-oxododecanoyl-acp + ACP | cytosol | 2.3.1.179, 2.3.1.180, 2.3.1.41 | SLG_RS03365 and SLG_RS10520 | -
(3R)-3-Hydroxydodecanoyl-[acyl-carrier-protein]:NADP+ oxidoreductase | NADP + D-3-Hydroxydodecanoyl-[acp] <-> NADPH + 3-oxododecanoyl-acp | cytosol | 1.1.1.100, 2.3.1.85, 2.3.1.86 | SLG_RS03525 and SLG_RS04725 and SLG_RS09900 and SLG_RS14015 and SLG_RS13825 and SLG_RS05935 and SLG_RS18855 and SLG_RS17280 and SLG_RS02420 and SLG_RS06215 and SLG_RS10535 and SLG_RS16515 and SLG_RS09170 and SLG_RS09315 | -
Tetradecanoyl-[acyl-carrier protein]:malonyl-[acyl-carrier-protein] C-acyltransferase (decarboxylating) | Myristoyl-ACP + Malonyl-acyl-carrierprotein- -> CO2 + 3-oxohexadecanoyl-acp + ACP | cytosol | 2.3.1.179, 2.3.1.180, 2.3.1.41 | SLG_RS03365 and SLG_RS10520 | -
(3R)-3-Hydroxypalmitoyl-[acyl-carrier-protein]:NADP+ oxidoreductase | NADP + R-3-hydroxypalmitoyl-acyl-carrierprotein- <-> NADPH + 3-oxohexadecanoyl-acp | cytosol | 1.1.1.100, 2.3.1.85, 2.3.1.86 | SLG_RS03525 and SLG_RS09900 and SLG_RS04725 and SLG_RS13825 and SLG_RS14015 and SLG_RS05935 and SLG_RS18855 and SLG_RS17280 and SLG_RS02420 and SLG_RS06215 and SLG_RS16515 and SLG_RS10535 and SLG_RS09170 and SLG_RS09315 | -
Octanoyl-[acyl-carrier protein]:malonyl-[acyl-carrier-protein] C-acyltransferase (decarboxylating) | Octanoyl-ACP + Malonyl-acyl-carrierprotein- -> CO2 + 3-oxodecanoyl-acp + ACP | cytosol | 2.3.1.179, 2.3.1.180, 2.3.1.41 | SLG_RS03365 and SLG_RS10520 | -
(3R)-3-Hydroxydecanoyl-[acyl-carrier-protein]:NADP+ oxidoreductase | NADP + (R)-3-Hydroxydecanoyl-[acyl-carrier protein] <-> NADPH + H+ + 3-oxodecanoyl-acp | cytosol | 1.1.1.100, 2.3.1.85, 2.3.1.86 | SLG_RS03525 and SLG_RS09900 and SLG_RS04725 and SLG_RS13825 and SLG_RS14015 and SLG_RS05935 and SLG_RS18855 and SLG_RS02420 and SLG_RS17280 and SLG_RS06215 and SLG_RS16515 and SLG_RS10535 and SLG_RS09170 and SLG_RS09315 | -
Decanoyl-[acyl-carrier protein]:malonyl-CoA C-acyltransferase(decarboxylating, oxoacyl- and enoyl-reducing) | NADH + 2 H+ + (2E)-Decenoyl-[acp] -> NAD + Decanoyl-ACP | cytosol | 1.3.1.9, 2.3.1.86 | SLG_RS12545 and SLG_RS01310 | -
Butyryl-[acyl-carrier protein]:malonyl-CoA C-acyltransferase(decarboxylating, oxoacyl- and enoyl-reducing) | NADH + 2 H+ + But-2-enoyl-[acyl-carrier protein] -> NAD + Butyryl-ACP | cytosol | 1.3.1.9, 2.3.1.86 | SLG_RS12545 and SLG_RS01310 | -
rxn07579 | NADH + H+ + (2E)-Octadecenoyl-[acp] <-> NAD + Stearoyl-[acyl-carrier protein] | cytosol | 1.3.1.-, 1.3.1.9 | SLG_RS12545 and SLG_RS01310 | -
fatty-acid--CoA ligase (hexadecenoate), peroxisomal | ATP + CoA + hexadecenoate -> PPi + AMP + Hexadecenoyl-CoA | cytosol | - | SLG_RS11155 and SLG_RS10680 and SLG_RS16340 and SLG_RS12625 and SLG_RS10165 and SLG_RS00750 | -
Octanoyl-[acyl-carrier protein]:malonyl-CoA C-acyltransferase(decarboxylating, oxoacyl- and enoyl-reducing) | NADH + H+ + (2E)-Octenoyl-[acp] -> NAD + Octanoyl-ACP | cytosol | 1.3.1.9, 2.3.1.86 | SLG_RS12545 and SLG_RS01310 | -
Palmitate:CoA ligase (AMP-forming) | ATP + CoA + Palmitate -> PPi + AMP + H+ + Palmitoyl-CoA | cytosol | 6.2.1.3 | SLG_RS11155 and SLG_RS10680 and SLG_RS16340 and SLG_RS12625 and SLG_RS10165 and SLG_RS00750 | -
Acetyl-CoA:carbon-dioxide ligase (ADP-forming) | ATP + Acetyl-CoA + H2CO3 <-> ADP + Phosphate + H+ + Malonyl-CoA | cytosol | 6.4.1.2 | SLG_RS03200 | -
Hexadecanoyl-[acyl-carrier protein]:malonyl-CoA C-acyltransferase(decarboxylating, oxoacyl- and enoyl-reducing) | NADH + H+ + (2E)-Hexadecenoyl-[acp] -> NAD + hexadecanoyl-acp | cytosol | 1.3.1.9, 2.3.1.86 | SLG_RS12545 and SLG_RS01310 | -
Tetradecanoyl-[acyl-carrier protein]:malonyl-CoA C-acyltransferase(decarboxylating, oxoacyl- and enoyl-reducing) | NADH + 2 H+ + (2E)-Tetradecenoyl-[acp] -> NAD + Myristoyl-ACP | cytosol | 1.3.1.9, 2.3.1.86 | SLG_RS12545 and SLG_RS01310 | -
Hexanoyl-[acyl-carrier protein]:malonyl-CoA C-acyltransferase(decarboxylating, oxoacyl- and enoyl-reducing) | NADH + H+ + (2E)-Hexenoyl-[acp] -> NAD + Hexanoyl-ACP | cytosol | 1.3.1.9, 2.3.1.86 | SLG_RS12545 and SLG_RS01310 | -